Pantothenate and CoA biosynthesis - Gemella sp. oral taxon 928
KEGG pathway got00770
Organism: Gemella sp. oral taxon 928 (Prokaryotes > Bacteria > Bacilli > Gemella)
Genes are placed on KEGG's reference pathway by orthology. The organism may not use every step.
Class: Metabolism > Metabolism of cofactors and vitamins

Coenzyme A biosynthesis, pantothenate => CoA (module M00120, complete in this genome)
Step 1: Pantothenate => D-4'-Phosphopantothenate. ATP + Pantothenate <=> ADP + D-4'-Phosphopantothenate (R03018, EC 2.7.1.33). Catalysed by type III pantothenate kinase: AXE85_01755.
Step 2: D-4'-Phosphopantothenate => (R)-4'-Phosphopantothenoyl-L-cysteine. CTP + D-4'-Phosphopantothenate + L-Cysteine <=> CMP + Diphosphate + (R)-4'-Phosphopantothenoyl-L-cysteine (R04231, EC 6.3.2.5). Catalysed by phosphopantothenoylcysteine decarboxylase / phosphopantothenate---cysteine ligase: AXE85_04085.
Step 3: (R)-4'-Phosphopantothenoyl-L-cysteine => Pantetheine 4'-phosphate. (R)-4'-Phosphopantothenoyl-L-cysteine <=> Pantetheine 4'-phosphate + CO2 (R03269, EC 4.1.1.36). Catalysed by phosphopantothenoylcysteine decarboxylase / phosphopantothenate---cysteine ligase: AXE85_04085.
Step 4: Pantetheine 4'-phosphate <=> Dephospho-CoA. ATP + Pantetheine 4'-phosphate <=> Diphosphate + Dephospho-CoA (R03035, EC 2.7.7.3). Catalysed by pantetheine-phosphate adenylyltransferase: coaD (AXE85_06285).
Step 5: Dephospho-CoA => CoA. ATP + Dephospho-CoA <=> ADP + CoA (R00130, EC 2.7.1.24). Catalysed by dephospho-CoA kinase: AXE85_05985.

Further reactions
2-Dehydropantoate <=> (R)-Pantoate. (R)-Pantoate + NADP+ <=> 2-Dehydropantoate + NADPH + H+ (R02472, EC 1.1.1.169). Catalysed by 2-dehydropantoate 2-reductase: AXE85_05470.
L-Valine <=> 3-Methyl-2-oxobutanoic acid. L-Valine + 2-Oxoglutarate <=> 3-Methyl-2-oxobutanoic acid + L-Glutamate (R01214, EC 2.6.1.42). Catalysed by branched-chain amino acid aminotransferase: AXE85_03720.
3-Aminopropanal => beta-Alanine. 3-Aminopropanal + NAD+ + H2O <=> beta-Alanine + NADH + H+ (R00904, EC 1.2.1.3). Catalysed by aldehyde dehydrogenase (NAD+): AXE85_04955.
CoA + Apo-[acyl-carrier protein] => Acyl-carrier protein + Adenosine 3',5'-bisphosphate. CoA + Apo-[acyl-carrier protein] <=> Adenosine 3',5'-bisphosphate + Acyl-carrier protein (R01625, EC 2.7.8.7). Catalysed by holo-[acyl-carrier protein] synthase: AXE85_02565.
Pantetheine => Pantetheine 4'-phosphate. ATP + Pantetheine <=> ADP + Pantetheine 4'-phosphate (R02971, EC 2.7.1.33). Catalysed by type III pantothenate kinase: AXE85_01755.
N-((R)-Pantothenoyl)-L-cysteine => (R)-4'-Phosphopantothenoyl-L-cysteine. ATP + N-((R)-Pantothenoyl)-L-cysteine <=> ADP + (R)-4'-Phosphopantothenoyl-L-cysteine (R04391, EC 2.7.1.33). Catalysed by type III pantothenate kinase: AXE85_01755.

Modules complete in this genome
Coenzyme A biosynthesis, pantothenate => CoA (M00120)
